Organism: Mus musculus
Source: Rat Genome Database disease ontology annotations
Evidence codes: ISO sequence orthology

Genes annotated directly (2):
- Cacna1c (calcium channel, voltage-dependent, L type, alpha 1C subunit): ISO from OMIM; ISO from ClinVar PMID:25260352
- Cacna1a (calcium channel, voltage-dependent, P/Q type, alpha 1A subunit): ISO from ClinVar

Disease: neurodevelopmental disorder with hypotonia, language delay, and skeletal defects with or without seizures
An autosomal dominant intellectual developmental disorder characterized by behavioral abnormalities and developmental delay ranging from mild-to-moderate impaired intellectual development with expressive language delay to severly impaired intellectual development, severe hypotonia with delayed walking or inability to walk, and poor or absent speech that has material basis in heterozygous mutation in the CACNA1C gene on chromosome 12p13.33.
Identifier: DOID:0070536
Synonyms: NEDHLSS
Parent terms: is a autosomal dominant intellectual developmental disorder; is a bone disease; is a epilepsy; is a Language Development Disorders; is a Muscle Hypotonia
